Pathway: Ascorbate and aldarate metabolism - Kluyvera intermedia
KEGG pathway kie00053
Organism: Kluyvera intermedia (Prokaryotes > Bacteria > Enterobacteria > Kluyvera)
The steps and any description are KEGG's general ones. This genome's genes are matched to them by orthology.
Class: Metabolism > Carbohydrate metabolism

## Ascorbate degradation, ascorbate => D-xylulose-5P (module M00550, complete in this genome)
(1) Ascorbate => L-Ascorbate 6-phosphate. Protein N(pi)-phospho-L-histidine + Ascorbate <=> Protein histidine + L-Ascorbate 6-phosphate (R07671, EC 2.7.1.194). Catalysed by ascorbate PTS system EIIA or EIIAB component: ulaC_2 (NCTC12125_03282), ulaC_1 (NCTC12125_02874); ascorbate PTS system EIIB component: ulaB_2 (NCTC12125_03283), ulaB_1 (NCTC12125_02873); ascorbate PTS system EIIC component: ulaA_2 (NCTC12125_03284), ulaA_1 (NCTC12125_02871).
(2) L-Ascorbate 6-phosphate => 3-Dehydro-L-gulonate 6-phosphate. L-Ascorbate 6-phosphate + H2O <=> 3-Dehydro-L-gulonate 6-phosphate (R07677, EC 3.1.1.-). Catalysed by L-ascorbate 6-phosphate lactonase: ulaG (NCTC12125_03285).
(3) 3-Dehydro-L-gulonate 6-phosphate => L-Xylulose 5-phosphate. 3-Dehydro-L-gulonate 6-phosphate + H+ <=> L-Xylulose 5-phosphate + CO2 (R07125, EC 4.1.1.85). Catalysed by 3-dehydro-L-gulonate-6-phosphate decarboxylase: ulaD (NCTC12125_03281).
(4) L-Xylulose 5-phosphate => L-Ribulose 5-phosphate. L-Ribulose 5-phosphate <=> L-Xylulose 5-phosphate (R03244, EC 5.1.3.22). Catalysed by L-ribulose-5-phosphate 3-epimerase: ulaE (NCTC12125_03280).
(5) L-Ribulose 5-phosphate <=> D-Xylulose 5-phosphate (R05850, EC 5.1.3.4). Catalysed by L-ribulose-5-phosphate 4-epimerase: ulaF (NCTC12125_03279), araD_2 (NCTC12125_02978).

## Further reactions
  UDP-glucose => UDP-glucuronate. UDP-glucose + H2O + 2 NAD+ <=> UDP-glucuronate + 2 NADH + 2 H+ (R00286, EC 1.1.1.22). Catalysed by UDPglucose 6-dehydrogenase: ugd (NCTC12125_00640).
  D-Glucarate <=> 5-Dehydro-4-deoxy-D-glucarate. D-Glucarate <=> 5-Dehydro-4-deoxy-D-glucarate + H2O (R02752, EC 4.2.1.40). Catalysed by glucarate dehydratase: gudD (NCTC12125_04916).
  5-Dehydro-4-deoxy-D-glucarate <=> 2-Hydroxy-3-oxopropanoate + Pyruvate. 5-Dehydro-4-deoxy-D-glucarate <=> Pyruvate + 2-Hydroxy-3-oxopropanoate (R02754, EC 4.1.2.20). Catalysed by 2-dehydro-3-deoxyglucarate aldolase: garL (NCTC12125_04506).
  2-Hydroxy-3-oxopropanoate + Pyruvate <=> 2-Dehydro-3-deoxy-D-glucarate (R03277, EC 4.1.2.20). Catalysed by 2-dehydro-3-deoxyglucarate aldolase: garL.
  D-Glucarate <=> 2-Dehydro-3-deoxy-D-glucarate. D-Glucarate <=> 2-Dehydro-3-deoxy-D-glucarate + H2O (R08056, EC 4.2.1.40). Catalysed by glucarate dehydratase: gudD.
  L-Galactonate => D-Tagaturonate. L-Galactonate + NAD+ <=> D-Tagaturonate + NADH + H+ (R12146, EC 1.1.1.414). Catalysed by L-galactonate 5-dehydrogenase: tdh_1 (NCTC12125_03110).
  D-Galactarate <=> 5-Dehydro-4-deoxy-D-glucarate. D-Galactarate <=> 5-Dehydro-4-deoxy-D-glucarate + H2O (R05608, EC 4.2.1.42). Catalysed by galactarate dehydratase: garD_1 (NCTC12125_04504).

## Modules complete in this genome
  Ascorbate degradation, ascorbate => D-xylulose-5P (M00550)
